One subsystem of AGORA2 Enterococcus mundtii QU 25, a genome-scale metabolic model of Enterococcus mundtii QU 25, version 2.01: 101 reactions and 6 genes.

1. 2-methylpropionyl-ACPmalonyl-[acyl-carrier-protein] C-acyltransferase (decarboxylating), EC 2.3.1.41
   2-methylpropionyl-ACP,isobutyryl-ACP + H+ + Malonyl-[acyl-carrier protein] → 4-methyl-3-oxo-pentanoyl-ACP + acyl carrier protein + CO2  (cytosol)
   Genes: EMQU_RS04715 and EMQU_RS04695
   MetaNetX MNXR47568

2. 4-methyl-3-oxo-pentanoyl-ACPNADP+ oxidoreductase, EC 1.1.1.100
   4-methyl-3-oxo-pentanoyl-ACP + H+ + NADPH ⇌ 4-methyl-3-hydroxy-pentanoyl-ACP + NADP+  (cytosol)
   Genes: EMQU_RS04710 or EMQU_RS00740
   MetaNetX MNXR27684

3. 3-methylbutanoyl-ACPmalonyl-[acyl-carrier-protein] C-acyltransferase (decarboxylating), EC 2.3.1.41
   3-methylbutanoyl-ACP,isovaleryl-ACP + H+ + Malonyl-[acyl-carrier protein] → 5-methyl-3-oxo-hexanoyl-ACP + acyl carrier protein + CO2  (cytosol)
   Genes: EMQU_RS04715 and EMQU_RS04695
   MetaNetX MNXR47561

4. 5-methyl-3-oxo-hexanoyl-ACPNADP+ oxidoreductase, EC 1.1.1.100
   5-methyl-3-oxo-hexanoyl-ACP + H+ + NADPH ⇌ 5-methyl-3-hydroxy-hexanoyl-ACP + NADP+  (cytosol)
   Genes: EMQU_RS00740 or EMQU_RS04710
   MetaNetX MNXR27659

5. 5-methyl-3-hydroxy-hexanoyl-ACP hydro-lyase, EC 4.2.1.59
   5-methyl-3-hydroxy-hexanoyl-ACP → 5-methyl-trans-hex-2-enoyl-ACP + H2O  (cytosol)
   MetaNetX MNXR27660

6. 5-methyl-trans-hex-2-enoyl-ACPNAD+ oxidoreductase (A-specific), EC 1.3.1.9
   5-methyl-trans-hex-2-enoyl-ACP + H+ + NADH → 5-methyl-hexanoyl-ACP + NAD+  (cytosol)
   Genes: EMQU_RS06230
   MetaNetX MNXR27713

7. 5-methyl-hexanoyl-ACPmalonyl-[acyl-carrier-protein] C-acyltransferase (decarboxylating), EC 2.3.1.41
   5-methyl-hexanoyl-ACP + H+ + Malonyl-[acyl-carrier protein] → 7-methyl-3-oxo-octanoyl-ACP + acyl carrier protein + CO2  (cytosol)
   Genes: EMQU_RS04715 and EMQU_RS04695
   MetaNetX MNXR47562

8. 7-methyl-3-oxo-octanoyl-ACPNADP+ oxidoreductase, EC 1.1.1.100
   7-methyl-3-oxo-octanoyl-ACP + H+ + NADPH ⇌ 7-methyl-3-hydroxy-octanoyl-ACP + NADP+  (cytosol)
   Genes: EMQU_RS00740 or EMQU_RS04710
   MetaNetX MNXR27663

9. 7-methyl-3-hydroxy-octanoyl-ACP hydro-lyase, EC 4.2.1.59
   7-methyl-3-hydroxy-octanoyl-ACP → 7-methyl-trans-oct-2-enoyl-ACP + H2O  (cytosol)
   MetaNetX MNXR27664

10. 7-methyl-trans-oct-2-enoyl-ACPNAD+ oxidoreductase (A-specific), EC 1.3.1.9
   7-methyl-trans-oct-2-enoyl-ACP + H+ + NADH → 7-methyl-octanoyl-ACP + NAD+  (cytosol)
   Genes: EMQU_RS06230
   MetaNetX MNXR27714

11. 7-methyl-octanoyl-ACPmalonyl-[acyl-carrier-protein] C-acyltransferase (decarboxylating), EC 2.3.1.41
   7-methyl-octanoyl-ACP + H+ + Malonyl-[acyl-carrier protein] → 9-methyl-3-oxo-decanoyl-ACP + acyl carrier protein + CO2  (cytosol)
   Genes: EMQU_RS04715 and EMQU_RS04695
   MetaNetX MNXR47563

12. 9-methyl-3-oxo-decanoyl-ACPNADP+ oxidoreductase, EC 1.1.1.100
   9-methyl-3-oxo-decanoyl-ACP + H+ + NADPH ⇌ 9-methyl-3-hydroxy-decanoyl-ACP + NADP+  (cytosol)
   Genes: EMQU_RS00740 or EMQU_RS04710
   MetaNetX MNXR27667

13. 9-methyl-3-hydroxy-decanoyl-ACP hydro-lyase, EC 4.2.1.59
   9-methyl-3-hydroxy-decanoyl-ACP → 9-methyl-trans-dec-2-enoyl-ACP + H2O  (cytosol)
   MetaNetX MNXR27668

14. 9-methyl-trans-dec-2-enoyl-ACPNAD+ oxidoreductase (A-specific), EC 1.3.1.9
   9-methyl-trans-dec-2-enoyl-ACP + H+ + NADH → 9-methyl-decanoyl-ACP + NAD+  (cytosol)
   Genes: EMQU_RS06230
   MetaNetX MNXR27715

15. 9-methyl-decanoyl-ACPmalonyl-[acyl-carrier-protein] C-acyltransferase (decarboxylating), EC 2.3.1.41
   9-methyl-decanoyl-ACP + H+ + Malonyl-[acyl-carrier protein] → 11-methyl-3-oxo-dodecanoyl-ACP + acyl carrier protein + CO2  (cytosol)
   Genes: EMQU_RS04695 and EMQU_RS04715
   MetaNetX MNXR47564

16. 11-methyl-3-oxo-dodecanoyl-ACPNADP+ oxidoreductase, EC 1.1.1.100
   11-methyl-3-oxo-dodecanoyl-ACP + H+ + NADPH ⇌ 11-methyl-3-hydroxy-dodecanoyl-ACP + NADP+  (cytosol)
   Genes: EMQU_RS04710 or EMQU_RS00740
   MetaNetX MNXR27671

17. 11-methyl-3-hydroxy-dodecanoyl-ACP hydro-lyase, EC 4.2.1.59
   11-methyl-3-hydroxy-dodecanoyl-ACP → 11-methyl-trans-dodec-2-enoyl-ACP + H2O  (cytosol)
   MetaNetX MNXR27672

18. 11-methyl-trans-dodec-2-enoyl-ACPNAD+ oxidoreductase (A-specific), EC 1.3.1.9
   11-methyl-trans-dodec-2-enoyl-ACP + H+ + NADH → 11-methyl-dodecanoyl-ACP + NAD+  (cytosol)
   Genes: EMQU_RS06230
   MetaNetX MNXR27716

19. 11-methyl-dodecanoyl-ACPmalonyl-[acyl-carrier-protein] C-acyltransferase (decarboxylating), EC 2.3.1.41
   11-methyl-dodecanoyl-ACP + H+ + Malonyl-[acyl-carrier protein] → 13-methyl-3-oxo-tetra-decanoyl-ACP + acyl carrier protein + CO2  (cytosol)
   Genes: EMQU_RS04695 and EMQU_RS04715
   MetaNetX MNXR47565

20. 13-methyl-3-oxo-tetra-decanoyl-ACPNADP+ oxidoreductase, EC 1.1.1.100
   13-methyl-3-oxo-tetra-decanoyl-ACP + H+ + NADPH ⇌ 13-methyl-3-hydroxy-tetra-decanoyl-ACP + NADP+  (cytosol)
   Genes: EMQU_RS00740 or EMQU_RS04710
   MetaNetX MNXR27675

21. 13-methyl-3-hydroxy-tetra-decanoyl-ACP hydro-lyase, EC 4.2.1.59
   13-methyl-3-hydroxy-tetra-decanoyl-ACP → 13-methyl-trans-tetra-dec-2-enoyl-ACP + H2O  (cytosol)
   MetaNetX MNXR27676

22. 13-methyl-trans-tetra-dec-2-enoyl-ACPNAD+ oxidoreductase (A-specific), EC 1.3.1.9
   13-methyl-trans-tetra-dec-2-enoyl-ACP + H+ + NADH → 13-methyl-tetra-decanoyl-ACP + NAD+  (cytosol)
   Genes: EMQU_RS06230
   MetaNetX MNXR27717

23. 13-methyl-tetra-decanoyl-ACPmalonyl-[acyl-carrier-protein] C-acyltransferase (decarboxylating), EC 2.3.1.41
   13-methyl-tetra-decanoyl-ACP + H+ + Malonyl-[acyl-carrier protein] → 15-methyl-3-oxo-hexa-decanoyl-ACP + acyl carrier protein + CO2  (cytosol)
   Genes: EMQU_RS04695 and EMQU_RS04715
   MetaNetX MNXR47566

24. 15-methyl-3-oxo-hexa-decanoyl-ACPNADP+ oxidoreductase, EC 1.1.1.100
   15-methyl-3-oxo-hexa-decanoyl-ACP + H+ + NADPH ⇌ 15-methyl-3-hydroxy-hexa-decanoyl-ACP + NADP+  (cytosol)
   Genes: EMQU_RS04710 or EMQU_RS00740
   MetaNetX MNXR27679

25. 15-methyl-3-hydroxy-hexa-decanoyl-ACP hydro-lyase, EC 4.2.1.59
   15-methyl-3-hydroxy-hexa-decanoyl-ACP → 15-methyl-trans-hexa-dec-2-enoyl-ACP + H2O  (cytosol)
   MetaNetX MNXR27680

26. 15-methyl-trans-hexa-dec-2-enoyl-ACPNAD+ oxidoreductase (A-specific), EC 1.3.1.9
   15-methyl-trans-hexa-dec-2-enoyl-ACP + H+ + NADH → 15-methyl-hexa-decanoyl-ACP + NAD+  (cytosol)
   Genes: EMQU_RS06230
   MetaNetX MNXR27718

27. 4-methyl-3-oxo-hexanoyl-ACPmalonyl-[acyl-carrier-protein] C-acyltransferase (decarboxylating), EC 2.3.1.41
   2-methylbutanoyl-ACP,2-methylbutyryl-ACP + H+ + Malonyl-[acyl-carrier protein] → 4-methyl-3-oxo-hexanoyl-ACP + acyl carrier protein + CO2  (cytosol)
   Genes: EMQU_RS04715 and EMQU_RS04695
   MetaNetX MNXR47554

28. 4-methyl-3-oxo-hexanoyl-ACPNADP+ oxidoreductase, EC 1.1.1.100
   4-methyl-3-oxo-hexanoyl-ACP + H+ + NADPH ⇌ 4-methyl-3-hydroxy-hexanoyl-ACP + NADP+  (cytosol)
   Genes: EMQU_RS04710 or EMQU_RS00740
   MetaNetX MNXR27634

29. 4-methyl-3-hydroxy-hexanoyl-ACP hydro-lyase, EC 4.2.1.59
   4-methyl-3-hydroxy-hexanoyl-ACP → 4-methyl-trans-hex-2-enoyl-ACP + H2O  (cytosol)
   MetaNetX MNXR27635

30. 4-methyl-trans-hex-2-enoyl-ACPNAD+ oxidoreductase (A-specific), EC 1.3.1.9
   4-methyl-trans-hex-2-enoyl-ACP + H+ + NADH → 4-methyl-hexanoyl-ACP + NAD+  (cytosol)
   Genes: EMQU_RS06230
   MetaNetX MNXR27707

31. 4-methyl-hexanoyl-ACPmalonyl-[acyl-carrier-protein] C-acyltransferase (decarboxylating), EC 2.3.1.41
   4-methyl-hexanoyl-ACP + H+ + Malonyl-[acyl-carrier protein] → 6-methyl-3-oxo-octanoyl-ACP + acyl carrier protein + CO2  (cytosol)
   Genes: EMQU_RS04695 and EMQU_RS04715
   MetaNetX MNXR47555

32. 6-methyl-3-oxo-octanoyl-ACPNADP+ oxidoreductase, EC 1.1.1.100
   6-methyl-3-oxo-octanoyl-ACP + H+ + NADPH ⇌ 6-methyl-3-hydroxy-octanoyl-ACP + NADP+  (cytosol)
   Genes: EMQU_RS04710 or EMQU_RS00740
   MetaNetX MNXR27638

33. 6-methyl-3-hydroxy-octanoyl-ACP hydro-lyase, EC 4.2.1.59
   6-methyl-3-hydroxy-octanoyl-ACP → 6-methyl-trans-oct-2-enoyl-ACP + H2O  (cytosol)
   MetaNetX MNXR27639

34. 6-methyl-trans-oct-2-enoyl-ACPNAD+ oxidoreductase (A-specific), EC 1.3.1.9
   6-methyl-trans-oct-2-enoyl-ACP + H+ + NADH → 6-methyl-octanoyl-ACP + NAD+  (cytosol)
   Genes: EMQU_RS06230
   MetaNetX MNXR27708

35. 6-methyl-octanoyl-ACPmalonyl-[acyl-carrier-protein] C-acyltransferase (decarboxylating), EC 2.3.1.41
   6-methyl-octanoyl-ACP + H+ + Malonyl-[acyl-carrier protein] → 8-methyl-3-oxo-decanoyl-ACP + acyl carrier protein + CO2  (cytosol)
   Genes: EMQU_RS04695 and EMQU_RS04715
   MetaNetX MNXR47556

36. 8-methyl-3-oxo-decanoyl-ACPNADP+ oxidoreductase, EC 1.1.1.100
   8-methyl-3-oxo-decanoyl-ACP + H+ + NADPH ⇌ 8-methyl-3-hydroxy-decanoyl-ACP + NADP+  (cytosol)
   Genes: EMQU_RS00740 or EMQU_RS04710
   MetaNetX MNXR27642

37. 8-methyl-3-hydroxy-decanoyl-ACP hydro-lyase, EC 4.2.1.59
   8-methyl-3-hydroxy-decanoyl-ACP → 8-methyl-trans-dec-2-enoyl-ACP + H2O  (cytosol)
   MetaNetX MNXR27643

38. 8-methyl-trans-dec-2-enoyl-ACPNAD+ oxidoreductase (A-specific), EC 1.3.1.9
   8-methyl-trans-dec-2-enoyl-ACP + H+ + NADH → 8-methyl-decanoyl-ACP + NAD+  (cytosol)
   Genes: EMQU_RS06230
   MetaNetX MNXR27709

39. 8-methyl-decanoyl-ACPmalonyl-[acyl-carrier-protein] C-acyltransferase (decarboxylating), EC 2.3.1.41
   8-methyl-decanoyl-ACP + H+ + Malonyl-[acyl-carrier protein] → 10-methyl-3-oxo-dodecanoyl-ACP + acyl carrier protein + CO2  (cytosol)
   Genes: EMQU_RS04715 and EMQU_RS04695
   MetaNetX MNXR47557

40. 10-methyl-3-oxo-dodecanoyl-ACPNADP+ oxidoreductase, EC 1.1.1.100
   10-methyl-3-oxo-dodecanoyl-ACP + H+ + NADPH ⇌ 10-methyl-3-hydroxy-dodecanoyl-ACP + NADP+  (cytosol)
   Genes: EMQU_RS04710 or EMQU_RS00740
   MetaNetX MNXR27646

41. 10-methyl-3-hydroxy-dodecanoyl-ACP hydro-lyase, EC 4.2.1.59
   10-methyl-3-hydroxy-dodecanoyl-ACP → 10-methyl-trans-dodec-2-enoyl-ACP + H2O  (cytosol)
   MetaNetX MNXR27647

42. 10-methyl-trans-dodec-2-enoyl-ACPNAD+ oxidoreductase (A-specific), EC 1.3.1.9
   10-methyl-trans-dodec-2-enoyl-ACP + H+ + NADH → 10-methyl-dodecanoyl-ACP + NAD+  (cytosol)
   Genes: EMQU_RS06230
   MetaNetX MNXR27710

43. 10-methyl-dodecanoyl-ACPmalonyl-[acyl-carrier-protein] C-acyltransferase (decarboxylating), EC 2.3.1.41
   10-methyl-dodecanoyl-ACP + H+ + Malonyl-[acyl-carrier protein] → 12-methyl-3-oxo-tetra-decanoyl-ACP + acyl carrier protein + CO2  (cytosol)
   Genes: EMQU_RS04695 and EMQU_RS04715
   MetaNetX MNXR47558

44. 12-methyl-3-oxo-tetra-decanoyl-ACPNADP+ oxidoreductase, EC 1.1.1.100
   12-methyl-3-oxo-tetra-decanoyl-ACP + H+ + NADPH ⇌ 12-methyl-3-hydroxy-tetra-decanoyl-ACP + NADP+  (cytosol)
   Genes: EMQU_RS00740 or EMQU_RS04710
   MetaNetX MNXR27650

45. 12-methyl-3-hydroxy-tetra-decanoyl-ACP hydro-lyase, EC 4.2.1.59
   12-methyl-3-hydroxy-tetra-decanoyl-ACP → 12-methyl-trans-tetra-dec-2-enoyl-ACP + H2O  (cytosol)
   MetaNetX MNXR27651

46. 12-methyl-trans-tetra-dec-2-enoyl-ACPNAD+ oxidoreductase (A-specific), EC 1.3.1.9
   12-methyl-trans-tetra-dec-2-enoyl-ACP + H+ + NADH → 12-methyl-tetra-decanoyl-ACP + NAD+  (cytosol)
   Genes: EMQU_RS06230
   MetaNetX MNXR27711

47. 12-methyl-tetra-decanoyl-ACPmalonyl-[acyl-carrier-protein] C-acyltransferase (decarboxylating), EC 2.3.1.41
   12-methyl-tetra-decanoyl-ACP + H+ + Malonyl-[acyl-carrier protein] → 14-methyl-3-oxo-hexa-decanoyl-ACP + acyl carrier protein + CO2  (cytosol)
   Genes: EMQU_RS04715 and EMQU_RS04695
   MetaNetX MNXR47559

48. 14-methyl-3-oxo-hexa-decanoyl-ACPNADP+ oxidoreductase, EC 1.1.1.100
   14-methyl-3-oxo-hexa-decanoyl-ACP + H+ + NADPH ⇌ 14-methyl-3-hydroxy-hexa-decanoyl-ACP + NADP+  (cytosol)
   Genes: EMQU_RS04710 or EMQU_RS00740
   MetaNetX MNXR27654

49. 14-methyl-3-hydroxy-hexa-decanoyl-ACP hydro-lyase, EC 4.2.1.59
   14-methyl-3-hydroxy-hexa-decanoyl-ACP → 14-methyl-trans-hexa-dec-2-enoyl-ACP + H2O  (cytosol)
   MetaNetX MNXR27655

50. 14-methyl-trans-hexa-dec-2-enoyl-ACPNAD+ oxidoreductase (A-specific), EC 1.3.1.9
   14-methyl-trans-hexa-dec-2-enoyl-ACP + H+ + NADH → 14-methyl-hexa-decanoyl-ACP + NAD+  (cytosol)
   Genes: EMQU_RS06230
   MetaNetX MNXR27712

51. enoyl-[acyl-carrier-protein] reductase (NADH) (n-C10:0), EC 1.3.1.9
   H+ + NADH + trans-Dec-2-enoyl-[acyl-carrier protein] → Decanoyl-ACP (n-C10:0ACP) + NAD+  (cytosol)
   Genes: EMQU_RS06230
   MetaNetX MNXR68768

52. 3-oxoacyl-[acyl-carrier-protein] synthase (n-C12:0), EC 2.3.1.41
   Decanoyl-ACP (n-C10:0ACP) + H+ + Malonyl-[acyl-carrier protein] → 3-Oxododecanoyl-[acyl-carrier protein] + acyl carrier protein + CO2  (cytosol)
   Genes: EMQU_RS04695 and EMQU_RS04715
   MetaNetX MNXR81381

53. 3-oxoacyl-[acyl-carrier-protein] reductase (n-C12:0), EC 1.1.1.100
   3-Oxododecanoyl-[acyl-carrier protein] + H+ + NADPH ⇌ (R)-3-Hydroxydodecanoyl-[acyl-carrier protein] + NADP+  (cytosol)
   Genes: EMQU_RS04710 or EMQU_RS00740
   MetaNetX MNXR68184

54. 10-methyl-trans-undec-2-enoyl-ACPNAD+ oxidoreductase (A-specific), EC 1.3.1.9
   10-methyl-trans-undec-2-enoyl-ACP + H+ + NADH → 10-methyl-undecanoyl-ACP + NAD+  (cytosol)
   Genes: EMQU_RS06230
   MetaNetX MNXR27722

55. 10-methyl-undecanoyl-ACPmalonyl-[acyl-carrier-protein] C-acyltransferase (decarboxylating), EC 2.3.1.41
   10-methyl-undecanoyl-ACP + H+ + Malonyl-[acyl-carrier protein] → 12-methyl-3-oxo-tridecanoyl-ACP + acyl carrier protein + CO2  (cytosol)
   Genes: EMQU_RS04715 and EMQU_RS04695
   MetaNetX MNXR47572

56. 12-methyl-3-oxo-tridecanoyl-ACPNADP+ oxidoreductase, EC 1.1.1.100
   12-methyl-3-oxo-tridecanoyl-ACP + H+ + NADPH ⇌ 12-methyl-3-hydroxy-tridecanoyl-ACP + NADP+  (cytosol)
   Genes: EMQU_RS04710 or EMQU_RS00740
   MetaNetX MNXR27700

57. enoyl-[acyl-carrier-protein] reductase (NADH) (n-C12:0), EC 1.3.1.9
   H+ + NADH + trans-Dodec-2-enoyl-[acyl-carrier protein] → Dodecanoyl-ACP (n-C12:0ACP) + NAD+  (cytosol)
   Genes: EMQU_RS06230
   MetaNetX MNXR68770

58. 3-oxoacyl-[acyl-carrier-protein] synthase (n-C14:0), EC 2.3.1.41
   Dodecanoyl-ACP (n-C12:0ACP) + H+ + Malonyl-[acyl-carrier protein] → 3-Oxotetradecanoyl-[acyl-carrier protein] + acyl carrier protein + CO2  (cytosol)
   Genes: EMQU_RS04695 and EMQU_RS04715
   MetaNetX MNXR81382

59. 3-oxoacyl-[acyl-carrier-protein] reductase (n-C14:0), EC 1.1.1.100
   3-Oxotetradecanoyl-[acyl-carrier protein] + H+ + NADPH ⇌ (R)-3-Hydroxytetradecanoyl-[acyl-carrier protein] + NADP+  (cytosol)
   Genes: EMQU_RS04710 or EMQU_RS00740
   MetaNetX MNXR68185

60. 12-methyl-trans-tridec-2-enoyl-ACPNAD+ oxidoreductase (A-specific), EC 1.3.1.9
   12-methyl-trans-tridec-2-enoyl-ACP + H+ + NADH → 12-methyl-tridecanoyl-ACP + NAD+  (cytosol)
   Genes: EMQU_RS06230
   MetaNetX MNXR27723

61. 12-methyl-tridecanoyl-ACPmalonyl-[acyl-carrier-protein] C-acyltransferase (decarboxylating), EC 2.3.1.41
   12-methyl-tridecanoyl-ACP + H+ + Malonyl-[acyl-carrier protein] → 14-methyl-3-oxo-pentadecanoyl-ACP + acyl carrier protein + CO2  (cytosol)
   Genes: EMQU_RS04695 and EMQU_RS04715
   MetaNetX MNXR47573

62. 14-methyl-3-oxo-pentadecanoyl-ACPNADP+ oxidoreductase, EC 1.1.1.100
   14-methyl-3-oxo-pentadecanoyl-ACP + H+ + NADPH ⇌ 14-methyl-3-hydroxy-pentadecanoyl-ACP + NADP+  (cytosol)
   Genes: EMQU_RS04710 or EMQU_RS00740
   MetaNetX MNXR27704

63. enoyl-[acyl-carrier-protein] reductase (NADH) (n-C14:0), EC 1.3.1.9
   H+ + NADH + trans-Tetradec-2-enoyl-[acyl-carrier protein] → Myristoyl-ACP (n-C14:0ACP) + NAD+  (cytosol)
   Genes: EMQU_RS06230
   MetaNetX MNXR68773

64. 3-oxoacyl-[acyl-carrier-protein] synthase (n-C16:0), EC 2.3.1.41
   H+ + Malonyl-[acyl-carrier protein] + Myristoyl-ACP (n-C14:0ACP) → 3-Oxohexadecanoyl-[acyl-carrier protein] + acyl carrier protein + CO2  (cytosol)
   Genes: EMQU_RS04715 and EMQU_RS04695
   MetaNetX MNXR81383

65. 3-oxoacyl-[acyl-carrier-protein] reductase (n-C16:0), EC 1.1.1.100
   3-Oxohexadecanoyl-[acyl-carrier protein] + H+ + NADPH ⇌ R-3-hydroxypalmitoyl-[acyl-carrier protein] + NADP+  (cytosol)
   Genes: EMQU_RS04710 or EMQU_RS00740
   MetaNetX MNXR68186

66. 14-methyl-trans-pentadec-2-enoyl-ACPNAD+ oxidoreductase (A-specific), EC 1.3.1.9
   14-methyl-trans-pentadec-2-enoyl-ACP + H+ + NADH → 14-methyl-pentadecanoyl-ACP + NAD+  (cytosol)
   Genes: EMQU_RS06230
   MetaNetX MNXR27724

67. enoyl-[acyl-carrier-protein] reductase (NADH) (n-C16:0), EC 1.3.1.9
   H+ + NADH + trans-Hexadec-2-enoyl-[acyl-carrier protein] → NAD+ + Palmitoyl-ACP (n-C16:0ACP)  (cytosol)
   Genes: EMQU_RS06230
   MetaNetX MNXR74372

68. 3-oxoacyl-[acyl-carrier-protein] synthase (n-C18:0), EC 2.3.1.41
   H+ + Malonyl-[acyl-carrier protein] + Palmitoyl-ACP (n-C16:0ACP) → 3-Oxooctadecanoyl-[acyl-carrier protein] + acyl carrier protein + CO2  (cytosol)
   Genes: EMQU_RS04715 and EMQU_RS04695
   MetaNetX MNXR79893

69. 3-oxoacyl-[acyl-carrier-protein] reductase (n-C18:0), EC 1.1.1.100
   3-Oxooctadecanoyl-[acyl-carrier protein] + H+ + NADPH ⇌ (R)-3-Hydroxyoctadecanoyl-[acyl-carrier protein] + NADP+  (cytosol)
   Genes: EMQU_RS04710 or EMQU_RS00740
   MetaNetX MNXR27735

70. enoyl-[acyl-carrier-protein] reductase (NADH) (n-C18:0), EC 1.3.1.9
   H+ + NADH + trans-octadec-2-enoyl-[acyl-carrier protein] → NAD+ + Octadecanoyl-ACP (n-C18:0ACP)  (cytosol)
   Genes: EMQU_RS06230
   MetaNetX MNXR27738

71. enoyl-[acyl-carrier-protein] reductase (NADH) (n-C4:0), EC 1.3.1.9
   But-2-enoyl-[acyl-carrier protein] + H+ + NADH → Butyryl-ACP (n-C4:0ACP) + NAD+  (cytosol)
   Genes: EMQU_RS06230

72. 3-oxoacyl-[acyl-carrier-protein] synthase (n-C6:0), EC 2.3.1.41
   Butyryl-ACP (n-C4:0ACP) + H+ + Malonyl-[acyl-carrier protein] → 3-Oxohexanoyl-[acyl-carrier protein] + acyl carrier protein + CO2  (cytosol)
   Genes: EMQU_RS04715 and EMQU_RS04695
   MetaNetX MNXR81385

73. 3-oxoacyl-[acyl-carrier-protein] reductase (n-C6:0), EC 1.1.1.100
   3-Oxohexanoyl-[acyl-carrier protein] + H+ + NADPH ⇌ (R)-3-Hydroxyhexanoyl-[acyl-carrier protein] + NADP+  (cytosol)
   Genes: EMQU_RS04710 or EMQU_RS00740
   MetaNetX MNXR68190

74. 4-methyl-trans-pent-2-enoyl-ACPNAD+ oxidoreductase (A-specific), EC 1.3.1.9
   4-methyl-trans-pent-2-enoyl-ACP + H+ + NADH → 4-methyl-pentanoyl-ACP + NAD+  (cytosol)
   Genes: EMQU_RS06230
   MetaNetX MNXR27719

75. 4-methyl-pentanoyl-ACPmalonyl-[acyl-carrier-protein] C-acyltransferase (decarboxylating), EC 2.3.1.41
   4-methyl-pentanoyl-ACP + H+ + Malonyl-[acyl-carrier protein] → 6-methyl-3-oxo-heptanoyl-ACP + acyl carrier protein + CO2  (cytosol)
   Genes: EMQU_RS04695 and EMQU_RS04715
   MetaNetX MNXR47569

76. 6-methyl-3-oxo-heptanoyl-ACPNADP+ oxidoreductase, EC 1.1.1.100
   6-methyl-3-oxo-heptanoyl-ACP + H+ + NADPH ⇌ 6-methyl-3-hydroxy-heptanoyl-ACP + NADP+  (cytosol)
   Genes: EMQU_RS00740 or EMQU_RS04710
   MetaNetX MNXR27688

77. enoyl-[acyl-carrier-protein] reductase (NADH) (n-C6:0), EC 1.3.1.9
   H+ + NADH + trans-Hex-2-enoyl-[acyl-carrier protein] → Hexanoyl-ACP (n-C6:0ACP) + NAD+  (cytosol)
   Genes: EMQU_RS06230
   MetaNetX MNXR68780

78. 3-oxoacyl-[acyl-carrier-protein] synthase (n-C8:0), EC 2.3.1.41
   H+ + Hexanoyl-ACP (n-C6:0ACP) + Malonyl-[acyl-carrier protein] → 3-Oxooctanoyl-[acyl-carrier protein] + acyl carrier protein + CO2  (cytosol)
   Genes: EMQU_RS04695 and EMQU_RS04715
   MetaNetX MNXR81386

79. 3-oxoacyl-[acyl-carrier-protein] reductase (n-C8:0), EC 1.1.1.100
   3-Oxooctanoyl-[acyl-carrier protein] + H+ + NADPH ⇌ (R)-3-Hydroxyoctanoyl-[acyl-carrier protein] + NADP+  (cytosol)
   Genes: EMQU_RS00740 or EMQU_RS04710
   MetaNetX MNXR68191

80. 6-methyl-trans-hept-2-enoyl-ACPNAD+ oxidoreductase (A-specific), EC 1.3.1.9
   6-methyl-trans-hept-2-enoyl-ACP + H+ + NADH → 6-methyl-heptanoyl-ACP + NAD+  (cytosol)
   Genes: EMQU_RS06230
   MetaNetX MNXR27720

81. 6-methyl-heptanoyl-ACPmalonyl-[acyl-carrier-protein] C-acyltransferase (decarboxylating), EC 2.3.1.41
   6-methyl-heptanoyl-ACP + H+ + Malonyl-[acyl-carrier protein] → 8-methyl-3-oxo-nonanoyl-ACP + acyl carrier protein + CO2  (cytosol)
   Genes: EMQU_RS04695 and EMQU_RS04715
   MetaNetX MNXR47570

82. 8-methyl-3-oxo-nonanoyl-ACPNADP+ oxidoreductase, EC 1.1.1.100
   8-methyl-3-oxo-nonanoyl-ACP + H+ + NADPH ⇌ 8-methyl-3-hydroxy-nonanoyl-ACP + NADP+  (cytosol)
   Genes: EMQU_RS00740 or EMQU_RS04710
   MetaNetX MNXR27692

83. enoyl-[acyl-carrier-protein] reductase (NADH) (n-C8:0), EC 1.3.1.9
   H+ + NADH + trans-Oct-2-enoyl-[acyl-carrier protein] → NAD+ + Octanoyl-ACP (n-C8:0ACP)  (cytosol)
   Genes: EMQU_RS06230
   MetaNetX MNXR68782

84. 3-oxoacyl-[acyl-carrier-protein] synthase (n-C10:0), EC 2.3.1.41
   H+ + Malonyl-[acyl-carrier protein] + Octanoyl-ACP (n-C8:0ACP) → 3-Oxodecanoyl-[acyl-carrier protein] + acyl carrier protein + CO2  (cytosol)
   Genes: EMQU_RS04715 and EMQU_RS04695
   MetaNetX MNXR81380

85. 3-oxoacyl-[acyl-carrier-protein] reductase (n-C10:0), EC 1.1.1.100
   3-Oxodecanoyl-[acyl-carrier protein] + H+ + NADPH ⇌ (R)-3-Hydroxydecanoyl-[acyl-carrier protein] + NADP+  (cytosol)
   Genes: EMQU_RS04710 or EMQU_RS00740
   MetaNetX MNXR68183

86. 8-methyl-trans-non-2-enoyl-ACPNAD+ oxidoreductase (A-specific), EC 1.3.1.9
   8-methyl-trans-non-2-enoyl-ACP + H+ + NADH → 8-methyl-nonanoyl-ACP + NAD+  (cytosol)
   Genes: EMQU_RS06230
   MetaNetX MNXR27721

87. 8-methyl-nonanoyl-ACPmalonyl-[acyl-carrier-protein] C-acyltransferase (decarboxylating), EC 2.3.1.41
   8-methyl-nonanoyl-ACP + H+ + Malonyl-[acyl-carrier protein] → 10-methyl-3-oxo-undecanoyl-ACP + acyl carrier protein + CO2  (cytosol)
   Genes: EMQU_RS04715 and EMQU_RS04695
   MetaNetX MNXR47571

88. 10-methyl-3-oxo-undecanoyl-ACPNADP+ oxidoreductase, EC 1.1.1.100
   10-methyl-3-oxo-undecanoyl-ACP + H+ + NADPH ⇌ 10-methyl-3-hydroxy-undecanoyl-ACP + NADP+  (cytosol)
   Genes: EMQU_RS04710 or EMQU_RS00740
   MetaNetX MNXR27696

89. Fatty-Acid- Coenzyme A Ligase (Tetradecanoate), EC 6.2.1.3
   ATP + CoA + tetradecanoate (n-C14:0) → AMP + Diphosphate + Tetradecanoyl-CoA (n-C14:0CoA)  (cytosol)
   Genes: EMQU_RS06920

90. C160 Fatty Acid Activation, EC 6.2.1.3
   ATP + CoA + Hexadecanoate (n-C16:0) → AMP + Palmitoyl-CoA (n-C16:0CoA) + Diphosphate  (cytosol)
   Genes: EMQU_RS06920

91. Fatty-Acid- Coenzyme A Ligase (Hexadecenoate)
   ATP + CoA + Hexadecenoate (n-C16:1) ⇌ AMP + Hexadecenoyl-CoA (n-C16:1CoA) + Diphosphate  (cytosol)
   Genes: EMQU_RS06920
   MetaNetX MNXR99156

92. C180 Fatty Acid Activation, EC 6.2.1.3
   ATP + CoA + octadecanoate (n-C18:0) → AMP + Diphosphate + Stearoyl-CoA (n-C18:0CoA)  (cytosol)
   Genes: EMQU_RS06920

93. C181 Fatty Acid Activation, EC 6.2.1.3
   ATP + CoA + octadecenoate (n-C18:1) → AMP + Octadecenoyl-CoA (n-C18:1CoA) + Diphosphate  (cytosol)
   Genes: EMQU_RS06920

94. fatty-acid--CoA ligase (ANTEISO15), EC 6.2.1.3
   ATP + CoA + Fatty acid (Anteiso-C15:0) ⇌ fa4coa,Anteiso-C15:0 CoA Anteisopentadecanoyl-CoA + AMP + Diphosphate  (cytosol)
   Genes: EMQU_RS06920
   MetaNetX MNXR27602

95. fatty-acid--CoA ligase (ANTEISO17), EC 6.2.1.3
   ATP + CoA + Fatty acid (Anteiso-C17:0) ⇌ fa12coa,Anteiso-C17:0 CoA Anteisoheptadecanoyl-CoA + AMP + Diphosphate  (cytosol)
   Genes: EMQU_RS06920
   MetaNetX MNXR27605

96. fatty-acid--CoA ligase (ISO14), EC 6.2.1.3
   ATP + CoA + Fatty acid (Iso-C14:0) ⇌ AMP + fa1coa,Iso-C14:0 CoA Isotetradecanoyl-CoA + Diphosphate  (cytosol)
   Genes: EMQU_RS06920
   MetaNetX MNXR27601

97. fatty-acid--CoA ligase (ISO15), EC 6.2.1.3
   ATP + CoA + Fatty acid (Iso-C15:0) ⇌ AMP + fa3coa,Iso-C15:0 CoA Isopentadecanoyl-CoA + Diphosphate  (cytosol)
   Genes: EMQU_RS06920
   MetaNetX MNXR27603

98. fatty-acid--CoA ligase (ISO16), EC 6.2.1.3
   ATP + CoA + Fatty acid (iso-C16:0) ⇌ AMP + fa6coa,Iso-C16:0 CoA Isohexadecanoyl-CoA + Diphosphate  (cytosol)
   Genes: EMQU_RS06920
   MetaNetX MNXR27604

99. fatty-acid--CoA ligase (ISO17), EC 6.2.1.3
   ATP + CoA + Fatty acid (Iso-C17:0) ⇌ AMP + fa11coa, Iso-C17:0 CoA Isoheptadecanoyl-CoA + Diphosphate  (cytosol)
   Genes: EMQU_RS06920
   MetaNetX MNXR27606

100. beta-ketoacyl-ACP synthase, EC 2.3.1.41
   Acetyl-ACP + H+ + Malonyl-[acyl-carrier protein] → acyl carrier protein + Acetoacetyl-ACP + CO2  (cytosol)
   Genes: EMQU_RS04715 and EMQU_RS04695
   MetaNetX MNXR83172

101. 3-oxoacyl-[acyl-carrier-protein] reductase (n-C4:0), EC 1.1.1.100
   Acetoacetyl-ACP + H+ + NADPH ⇌ (3R)-3-Hydroxyacyl-[acyl-carrier protein] + NADP+  (cytosol)
   Genes: EMQU_RS00740 or EMQU_RS04710
   MetaNetX MNXR74285

Genes: EMQU_RS04710, EMQU_RS00740, EMQU_RS04715, EMQU_RS04695, EMQU_RS06230, EMQU_RS06920

Subsystem: Fatty acid synthesis